L-proline biosynthesis in Tepidanaerobacter acetatoxydans Re1

Class: Amino-acid biosynthesis. Proteins placed by automatic annotation (unreviewed entries).

Sub-pathway: L-glutamate 5-semialdehyde from L-glutamate
Step 1 of 2: glutamate 5-kinase (EC 2.7.2.11). Genes: proB (TEPIRE1_2284, F4LRA9)
  L-glutamate + ATP = L-glutamyl 5-phosphate + ADP [RHEA:14877]
Step 2 of 2: glutamate-5-semialdehyde dehydrogenase (EC 1.2.1.41). Genes: proA (TEPIRE1_2283, F4LRA8)
  L-glutamate 5-semialdehyde + phosphate + NADP(+) = L-glutamyl 5-phosphate + NADPH + H(+) [RHEA:19541]

Sub-pathway: L-glutamate 5-semialdehyde from L-ornithine
Step 1 of 1: ornithine aminotransferase (EC 2.6.1.13). Genes: rocD (TEPIRE1_1063, F4LRP7)
  a 2-oxocarboxylate + L-ornithine = L-glutamate 5-semialdehyde + an L-alpha-amino acid [RHEA:13877]

Sub-pathway: L-proline from L-glutamate 5-semialdehyde
Step 1 of 1: pyrroline-5-carboxylate reductase (EC 1.5.1.2). Genes: proI (TEPIRE1_0035, F4LRI4)
  L-proline + NAD(+) = (S)-1-pyrroline-5-carboxylate + NADH + 2 H(+) [RHEA:14105]
  L-proline + NADP(+) = (S)-1-pyrroline-5-carboxylate + NADPH + 2 H(+) [RHEA:14109]
